A KEGG organism pathway
Organism: Streptomyces auratus (Prokaryotes > Bacteria > Actinomycetota > Streptomyces)
Genes are placed on KEGG's reference pathway by orthology. The organism may not use every step.

Reactions
- Palmitoyl-CoA => Hexadecanoic acid. Palmitoyl-CoA + H2O <=> CoA + Hexadecanoic acid (R01274, EC 3.1.2.20). Catalysed by acyl-CoA thioesterase II: SU9_011820, SU9_030075.
- Octadecanoyl-[acyl-carrier protein] => Oleoyl-[acyl-carrier protein]. Octadecanoyl-[acyl-carrier protein] + 2 Reduced ferredoxin + Oxygen + 2 H+ <=> Oleoyl-[acyl-carrier protein] + 2 Oxidized ferredoxin + 2 H2O (R03370, EC 1.14.19.2). Catalysed by acyl-[acyl-carrier protein] desaturase: SU9_011080.
- Stearoyl-CoA => Oleoyl-CoA. Stearoyl-CoA + 2 Ferrocytochrome b5 + Oxygen + 2 H+ <=> Oleoyl-CoA + 2 Ferricytochrome b5 + 2 H2O (R02222, EC 1.14.19.1). Catalysed by stearoyl-CoA desaturase (Delta-9 desaturase): SU9_013470, SU9_016525.
- Palmitoyl-CoA => Palmitoleoyl-CoA. Palmitoyl-CoA + 2 Ferrocytochrome b5 + Oxygen + 2 H+ <=> Palmitoleoyl-CoA + 2 Ferricytochrome b5 + 2 H2O (R12173, EC 1.14.19.1). Catalysed by stearoyl-CoA desaturase (Delta-9 desaturase): SU9_013470, SU9_016525.

The pathway described above: Biosynthesis of unsaturated fatty acids - Streptomyces auratus
KEGG pathway sauh01040
Class: Metabolism > Lipid metabolism
